C5-Branched dibasic acid metabolism - Candidatus Nitrospira allomarina
KEGG pathway nall00660
Organism: Candidatus Nitrospira allomarina (Prokaryotes > Bacteria > Nitrospirota > Nitrospira)
Genes are placed on KEGG's reference pathway by orthology. The organism may not use every step.
Class: Metabolism > Carbohydrate metabolism

Isoleucine biosynthesis, pyruvate => 2-oxobutanoate (module M00535, partly present)
1. Pyruvate => (R)-2-Methylmalate. Reaction R07399. No gene is listed for this step.
2. (R)-2-Methylmalate <=> 2-Methylmaleate. (R)-2-Methylmalate <=> 2-Methylmaleate + H2O (R03896, EC 4.2.1.35). Catalysed by 3-isopropylmalate/(R)-2-methylmalate dehydratase large subunit: leuC (PP769_04960); 3-isopropylmalate/(R)-2-methylmalate dehydratase small subunit: leuD (PP769_04965).
3. 2-Methylmaleate <=> D-erythro-3-Methylmalate. 2-Methylmaleate + H2O <=> D-erythro-3-Methylmalate (R03898, EC 4.2.1.35). Catalysed by 3-isopropylmalate/(R)-2-methylmalate dehydratase large subunit: leuC; 3-isopropylmalate/(R)-2-methylmalate dehydratase small subunit: leuD.
4. D-erythro-3-Methylmalate <=> 2-Oxobutanoate. 2-Oxobutanoate + CO2 + NADH + H+ <=> D-erythro-3-Methylmalate + NAD+ (R00994, EC 1.1.1.85). Catalysed by 3-isopropylmalate dehydrogenase: leuB (PP769_08935).

Further reactions
Pyruvate => (S)-2-Acetolactate. (S)-2-Acetolactate + CO2 <=> 2 Pyruvate (R00226, EC 2.2.1.6). Catalysed by acetolactate synthase I/II/III large subunit: ilvB (PP769_08905), PP769_13170; acetolactate synthase I/III small subunit: ilvN (PP769_08910).
Itaconate <=> Itaconyl-CoA. ATP + Itaconate + CoA <=> ADP + Orthophosphate + Itaconyl-CoA (R02404, EC 6.2.1.5). Catalysed by succinyl-CoA synthetase alpha subunit: sucD (PP769_02510); succinyl-CoA synthetase beta subunit: sucC (PP769_02515).
